Organism: Advenella kashmirensis WT001, genome GCF_000219915.2 (Betaproteobacteria); 3 of 4 orthologous groups of one pathway present.

- FhaC, Two-partner (type Vb) secretion system  protein, HlyB/FhaC/ShlB/HecB family (COG2831): TKWG_RS17320 (WP_238534227.1, 568 aa)
- TamB, Autotransporter translocation and assembly protein TamB (COG2911): TKWG_RS16630 (WP_014751949.1, 147 aa), TKWG_RS21855 (WP_050981647.1, 297 aa), TKWG_RS21860 (WP_050981648.1, 503 aa)
- Hia, Type Vc autotransporter adhesin, Ata/Hia family (COG5295): TKWG_RS04065 (WP_041709005.1, 980 aa), TKWG_RS23780 (WP_081489422.1, 368 aa)
Not found in this genome: EstA (COG5571)

Pathway or system: Type V secretion system.
